One subsystem of ecModel (Yeast-Species-GEMs, ec_Komagataella_pastoris_GEM), a genome-scale metabolic model of Komagataella pastoris (genes given as their S. cerevisiae orthologs): 16 reactions and 1 gene.

1. PI 4-P 5-kinase (1-16:0, 2-16:1), nucleus (No1)
   ATP [nucleus] + 1-phosphatidyl-1D-myo-inositol 4-phosphate (1-16:0, 2-16:1) [nucleus] + 7.326e-05 prot_P38994 [cytoplasm] -> ADP [nucleus] + H+ [nucleus] + 1-phosphatidyl-1D-myo-inositol 4,5-bisphosphate (1-16:0, 2-16:1) [nucleus]
   Genes: MSS4

2. PI 4-P 5-kinase (1-16:1, 2-16:1), nucleus (No1)
   ATP [nucleus] + 1-phosphatidyl-1D-myo-inositol 4-phosphate (1-16:1, 2-16:1) [nucleus] + 7.326e-05 prot_P38994 [cytoplasm] -> ADP [nucleus] + H+ [nucleus] + 1-phosphatidyl-1D-myo-inositol 4,5-bisphosphate (1-16:1, 2-16:1) [nucleus]
   Genes: MSS4

3. PI 4-P 5-kinase (1-18:0, 2-16:1), nucleus (No1)
   ATP [nucleus] + 1-phosphatidyl-1D-myo-inositol 4-phosphate (1-18:0, 2-16:1) [nucleus] + 7.326e-05 prot_P38994 [cytoplasm] -> ADP [nucleus] + H+ [nucleus] + 1-phosphatidyl-1D-myo-inositol 4,5-bisphosphate (1-18:0, 2-16:1) [nucleus]
   Genes: MSS4

4. PI 4-P 5-kinase (1-18:1, 2-16:1), nucleus (No1)
   ATP [nucleus] + 1-phosphatidyl-1D-myo-inositol 4-phosphate (1-18:1, 2-16:1) [nucleus] + 7.326e-05 prot_P38994 [cytoplasm] -> ADP [nucleus] + H+ [nucleus] + 1-phosphatidyl-1D-myo-inositol 4,5-bisphosphate (1-18:1, 2-16:1) [nucleus]
   Genes: MSS4

5. PI 4-P 5-kinase (1-16:0, 2-18:1), nucleus (No1)
   ATP [nucleus] + 1-phosphatidyl-1D-myo-inositol 4-phosphate (1-16:0, 2-18:1) [nucleus] + 7.326e-05 prot_P38994 [cytoplasm] -> ADP [nucleus] + H+ [nucleus] + 1-phosphatidyl-1D-myo-inositol 4,5-bisphosphate (1-16:0, 2-18:1) [nucleus]
   Genes: MSS4

6. PI 4-P 5-kinase (1-16:1, 2-18:1), nucleus (No1)
   ATP [nucleus] + 1-phosphatidyl-1D-myo-inositol 4-phosphate (1-16:1, 2-18:1) [nucleus] + 7.326e-05 prot_P38994 [cytoplasm] -> ADP [nucleus] + H+ [nucleus] + 1-phosphatidyl-1D-myo-inositol 4,5-bisphosphate (1-16:1, 2-18:1) [nucleus]
   Genes: MSS4

7. PI 4-P 5-kinase (1-18:0, 2-18:1), nucleus (No1)
   ATP [nucleus] + 1-phosphatidyl-1D-myo-inositol 4-phosphate (1-18:0, 2-18:1) [nucleus] + 7.326e-05 prot_P38994 [cytoplasm] -> ADP [nucleus] + H+ [nucleus] + 1-phosphatidyl-1D-myo-inositol 4,5-bisphosphate (1-18:0, 2-18:1) [nucleus]
   Genes: MSS4

8. PI 4-P 5-kinase (1-18:1, 2-18:1), nucleus (No1)
   ATP [nucleus] + 1-phosphatidyl-1D-myo-inositol 4-phosphate (1-18:1, 2-18:1) [nucleus] + 7.326e-05 prot_P38994 [cytoplasm] -> ADP [nucleus] + H+ [nucleus] + 1-phosphatidyl-1D-myo-inositol 4,5-bisphosphate (1-18:1, 2-18:1) [nucleus]
   Genes: MSS4

9. PI 4-P 5-kinase (1-16:0, 2-16:1), cell envelope (No1)
   ATP [cell envelope] + 1-phosphatidyl-1D-myo-inositol 4-phosphate (1-16:0, 2-16:1) [cell envelope] + 7.326e-05 prot_P38994 [cytoplasm] -> H+ [cell envelope] + ADP [cell envelope] + 1-phosphatidyl-1D-myo-inositol 4,5-bisphosphate (1-16:0, 2-16:1) [cell envelope]
   Genes: MSS4

10. PI 4-P 5-kinase (1-16:1, 2-16:1), cell envelope (No1)
   ATP [cell envelope] + 1-phosphatidyl-1D-myo-inositol 4-phosphate (1-16:1, 2-16:1) [cell envelope] + 7.326e-05 prot_P38994 [cytoplasm] -> H+ [cell envelope] + ADP [cell envelope] + 1-phosphatidyl-1D-myo-inositol 4,5-bisphosphate (1-16:1, 2-16:1) [cell envelope]
   Genes: MSS4

11. PI 4-P 5-kinase (1-18:0, 2-16:1), cell envelope (No1)
   ATP [cell envelope] + 1-phosphatidyl-1D-myo-inositol 4-phosphate (1-18:0, 2-16:1) [cell envelope] + 7.326e-05 prot_P38994 [cytoplasm] -> H+ [cell envelope] + ADP [cell envelope] + 1-phosphatidyl-1D-myo-inositol 4,5-bisphosphate (1-18:0, 2-16:1) [cell envelope]
   Genes: MSS4

12. PI 4-P 5-kinase (1-18:1, 2-16:1), cell envelope (No1)
   ATP [cell envelope] + 1-phosphatidyl-1D-myo-inositol 4-phosphate (1-18:1, 2-16:1) [cell envelope] + 7.326e-05 prot_P38994 [cytoplasm] -> H+ [cell envelope] + ADP [cell envelope] + 1-phosphatidyl-1D-myo-inositol 4,5-bisphosphate (1-18:1, 2-16:1) [cell envelope]
   Genes: MSS4

13. PI 4-P 5-kinase (1-16:0, 2-18:1), cell envelope (No1)
   ATP [cell envelope] + 1-phosphatidyl-1D-myo-inositol 4-phosphate (1-16:0, 2-18:1) [cell envelope] + 7.326e-05 prot_P38994 [cytoplasm] -> H+ [cell envelope] + ADP [cell envelope] + 1-phosphatidyl-1D-myo-inositol 4,5-bisphosphate (1-16:0, 2-18:1) [cell envelope]
   Genes: MSS4

14. PI 4-P 5-kinase (1-16:1, 2-18:1), cell envelope (No1)
   ATP [cell envelope] + 1-phosphatidyl-1D-myo-inositol 4-phosphate (1-16:1, 2-18:1) [cell envelope] + 7.326e-05 prot_P38994 [cytoplasm] -> H+ [cell envelope] + ADP [cell envelope] + 1-phosphatidyl-1D-myo-inositol 4,5-bisphosphate (1-16:1, 2-18:1) [cell envelope]
   Genes: MSS4

15. PI 4-P 5-kinase (1-18:0, 2-18:1), cell envelope (No1)
   ATP [cell envelope] + 1-phosphatidyl-1D-myo-inositol 4-phosphate (1-18:0, 2-18:1) [cell envelope] + 7.326e-05 prot_P38994 [cytoplasm] -> H+ [cell envelope] + ADP [cell envelope] + 1-phosphatidyl-1D-myo-inositol 4,5-bisphosphate (1-18:0, 2-18:1) [cell envelope]
   Genes: MSS4

16. PI 4-P 5-kinase (1-18:1, 2-18:1), cell envelope (No1)
   ATP [cell envelope] + 1-phosphatidyl-1D-myo-inositol 4-phosphate (1-18:1, 2-18:1) [cell envelope] + 7.326e-05 prot_P38994 [cytoplasm] -> H+ [cell envelope] + ADP [cell envelope] + 1-phosphatidyl-1D-myo-inositol 4,5-bisphosphate (1-18:1, 2-18:1) [cell envelope]
   Genes: MSS4

Subsystem: Mitophagy - yeast